Photosynthesis in Zingiber officinale

Class: Energy metabolism. Proteins placed by automatic annotation (unreviewed entries).

Member: ferredoxin--NADP(+) reductase (EC 1.18.1.2). Genes: ZIOFF_064207 (A0A8J5C8R2), ZIOFF_050865 (A0A8J5FRP2), ZIOFF_047707 (A0A8J5FVD3), ZIOFF_042972 (A0A8J5FWJ2), ZIOFF_036256 (A0A8J5GIC0), ZIOFF_032675 (A0A8J5GP07), ZIOFF_005844 (A0A8J5IBH4), ZIOFF_001353 (A0A8J5IJL6), ZIOFF_038938 (A0A8J5KZU4)
  2 reduced [2Fe-2S]-[ferredoxin] + NADP(+) + H(+) = 2 oxidized [2Fe-2S]-[ferredoxin] + NADPH [RHEA:20125]
